# Bacterial secretion system - Luteibacter sp. E-22
KEGG pathway luz03070
Organism: Luteibacter sp. E-22 (Prokaryotes > Bacteria > other Gammaproteobacteria > Luteibacter)
Projected from a reference pathway through KEGG orthologs, so not all of it need apply to this organism.
Only part of this genome's gene assignments is listed here.
Class: Environmental Information Processing > Membrane transport

[Genes]
- gspG (ACN9M2_01735): general secretion pathway protein G [K02456]
- secG (ACN9M2_12115): preprotein translocase subunit SecG [K03075]
